Organism: Ostreococcus lucimarinus
Source: OlucimarinusCyc enzyme list, placed on PMN pathways by enzyme name (computationally predicted pathway/genome database)

Steps:
1. a stearoyl-[acp] + 2 reduced ferredoxin [iron-sulfur] cluster + dioxygen + 2 H+ => an oleoyl-[acp] + 2 oxidized ferredoxin [iron-sulfur] cluster + 2 H2O (EC 1.14.19.2)
   enzyme: stearoyl-[acyl-carrier-protein] 9-desaturase, encoded by FGENESH1_PG.C_CHR_4000263
2. an oleoyl-[acp] + H2O => a soluble [acyl-carrier protein] + oleate + H+ (EC 3.1.2.14)
   enzyme: Oleoyl-[acyl-carrier-protein] hydrolase, encoded by EUGENE.0100010679
3. oleate + coenzyme A + ATP => oleoyl-CoA + AMP + diphosphate (EC 6.2.1.3)
   enzyme: acyl-CoA synthetase, encoded by EUGENE.1200010103

Genes (3): FGENESH1_PG.C_CHR_4000263, EUGENE.0100010679, EUGENE.1200010103

The pathway described above is: oleate biosynthesis I (plants)

Identifier: PWY-5147
Synonyms: stearoyl-ACP desaturation pathway
Pathway class: Oleate Biosynthesis
Part of: superpathway of fatty acid biosynthesis II (plant)
Linked pathways: a stearoyl-[acp] -> stearate biosynthesis II (bacteria and plants)
Evidence in the reference record: computational

Summary (from the reference record of this pathway):
In most plants, the primary products of the fatty acid biosynthesis pathway (fatty acid elongation -- saturated) are palmitoyl-ACP (16:0-ACP) and stearoyl-ACP (18:0-ACP) which give rise to the two commonly found saturated fatty acids palmitate (16:0) and stearate (18:0) respectively. In addition to saturated fatty acids, plants also produce a large amount of unsaturated fatty acids such as 16:1, 16:2, 16:3, 18:1, 18:2, and 18:3. Stearoyl-ACP desaturase (a delta9 desaturase) is ubiquitous to plants. It introduces the first double bond to stearoyl-ACP in generating oleoyl-ACP (18:1-ACP) which gives rise to oleate (18:1), the most common mono-unsaturated fatty acid. After free oleate and palmitate have been incorporated into lipids, additional double bounds are inserted to give rise to 16:1, 16:2, 16:3, 18:2, and 18:3 unsaturated fatty acids (glycolipid desaturation, phospholipid desaturation).
